L-threonine biosynthesis in Micromonospora endolithica

Class: Amino-acid biosynthesis. Proteins placed by automatic annotation (unreviewed entries).

Sub-pathway: L-threonine from L-aspartate
Step 1 of 5: aspartate kinase (EC 2.7.2.4). Genes: D7223_22435 (A0A3A9Z668)
  L-aspartate + ATP = 4-phospho-L-aspartate + ADP [RHEA:23776]
Step 2 of 5: aspartate-semialdehyde dehydrogenase (EC 1.2.1.11). Genes: asd (D7223_23270, A0A3A9Z1C9), asd (D7223_22430, A0A3A9Z3I3)
  L-aspartate 4-semialdehyde + phosphate + NADP(+) = 4-phospho-L-aspartate + NADPH + H(+) [RHEA:24284]
Step 3 of 5: homoserine dehydrogenase (EC 1.1.1.3). Genes: D7223_22700 (A0A3A9Z0Q1)
  L-homoserine + NAD(+) = L-aspartate 4-semialdehyde + NADH + H(+) [RHEA:15757]
  L-homoserine + NADP(+) = L-aspartate 4-semialdehyde + NADPH + H(+) [RHEA:15761]
Step 4 of 5: homoserine kinase (EC 2.7.1.39). Genes: thrB (D7223_22720, A0A3A9Z193)
  L-homoserine + ATP = O-phospho-L-homoserine + ADP + H(+) [RHEA:13985]
Step 5 of 5: threonine synthase (EC 4.2.3.1). Genes: D7223_22705 (A0A3A9Z0J2)
  O-phospho-L-homoserine + H2O = L-threonine + phosphate [RHEA:10840]
